A KEGG organism pathway
Organism: Takifugu rubripes (torafugu) (Eukaryotes > Animals > Fishes > other Teleostei)
The steps and any description are KEGG's general ones. This genome's genes are matched to them by orthology.

[Reactions]
UDP-alpha-D-galactose + Procollagen 5-hydroxy-L-lysine <=> UDP + 5-(D-Galactosyloxy)-L-lysine-procollagen (R03380, EC 2.4.1.50). Catalysed by collagen beta-1,O-galactosyltransferase: cercam (101066165), colgalt2b (101072217), 101072864, colgalt1a (101078978); lysyl hydroxylase/galactosyltransferase/glucosyltransferase: plod3 (100101242).
UDP-glucose + 5-(D-Galactosyloxy)-L-lysine-procollagen <=> UDP + 1,2-D-Glucosyl-5-D-(galactosyloxy)-L-lysine-procollagen (R04491, EC 2.4.1.66). Catalysed by lysyl hydroxylase/galactosyltransferase/glucosyltransferase: plod3.
UDP-N-acetyl-D-galactosamine + [Protein]-L-serine <=> UDP + Tn antigen (R05907, EC 2.4.1.41). Catalysed by polypeptide N-acetylgalactosaminyltransferase: galnt7 (101061084), galnt12 (101062548), galnt18b (101067037), 101067378, galnt10 (101068080), galnt9 (101069400), galnt4 (101070064), galnt8 (101072353), galnt11 (101072395), galnt2 (101075088), galnt17 (101075239), 101075435, 101076724, 101076808, 101076971, galnt14 (101077798), galnt15 (101078998), galnt5 (101079274), galnt13 (101079501), galnt16 (101079939), galnt3 (115249132), 115250404.
UDP-D-galactose + Tn antigen <=> UDP + Thomsen-Friedenreich antigen (R05908, EC 2.4.1.122). Catalysed by glycoprotein-N-acetylgalactosamine 3-beta-galactosyltransferase: c1galt1la (101064009), c1galt1lb (101071001); C1GALT1-specific chaperone 1: c1galt1c1 (101078099).
Dolichyl phosphate D-mannose + [Protein]-L-serine <=> Dolichyl phosphate + G13027 (R07620, EC 2.4.1.109). Catalysed by dolichyl-phosphate-mannose-protein mannosyltransferase: pomt2 (101064230), pomt1 (101067746).
UDP-D-xylose + G13051 <=> UDP + G03532 (R09290, EC 2.4.2.42). Catalysed by UDP-D-xylose:beta-D-glucoside alpha-1,3-D-xylosyltransferase: gxylt2 (101065240), gxylt1a (101066878), gxylt1b (101071833).
GDP-L-fucose + [Protein]-L-serine <=> GDP + G13052 (R09295, EC 2.4.1.221). Catalysed by peptide-O-fucosyltransferase: pofut2 (445894).
UDP-N-acetyl-D-glucosamine + G13052 <=> UDP + G13053 (R09296, EC 2.4.1.222). Catalysed by fringe: rfng (101066309), lfng (101067911), 101073166, mfng (101073848).
CMP-N-acetylneuraminate + G13054 <=> CMP + G05914 (R09297, EC 2.4.3.6). Catalysed by N-acetyllactosaminide alpha-2,3-sialyltransferase (sialyltransferase 6): st3gal3b (445973).
CMP-N-acetylneuraminate + G13054 <=> CMP + G10982 (R09298, EC 2.4.3.1). Catalysed by beta-galactoside alpha-2,6-sialyltransferase (sialyltransferase 1): st6gal1 (445982); beta-galactoside alpha-2,6-sialyltransferase (sialyltransferase 2): st6gal2a (777969).
UDP-D-galactose + G13053 <=> UDP + G13054 (R09299, EC 2.4.1.-). Catalysed by beta-1,4-galactosyltransferase 1: 101061762, 101061991, 101063106, 101065400, 101066088, 101077184, 115248431; beta-1,4-galactosyltransferase 2: b4galt2 (101072068); beta-1,4-galactosyltransferase 3: b4galt3 (101075953), 101076002.
UDP-N-acetyl-D-glucosamine + [Protein]-L-serine <=> UDP + G12573 (R09304, EC 2.4.1.255). Catalysed by protein O-GlcNAc transferase: ogt.1 (101076057); EGF domain-specific O-GlcNAc transferase: eogt (777950).
UDP-D-glucose + [Protein]-L-serine <=> UDP + G13051 (R09315, EC 2.4.1.376). Catalysed by EGF-domain serine glucosyl/xylosyltransferase: poglut1 (101073599).
UDP-D-glucose + G13052 <=> UDP + G10981 (R09316, EC 2.4.1.-). Catalysed by UDP-glucose:O-linked fucose beta-1,3-glucosyltransferase: 101071310, b3glcta (101079148), 115252789.
UDP-D-xylose + G03532 <=> UDP + G10913 (R12637, EC 2.4.2.62). Catalysed by xylosyl alpha-1,3-xylosyltransferase: xxylt1 (101068186).

[Other genes on the map]
pofut4 (445970): peptide-O-fucosyltransferase [K11257; EC 2.4.1.221]

Name of this pathway: Other types of O-glycan biosynthesis - Takifugu rubripes (torafugu)
KEGG pathway tru00514
Class: Metabolism > Glycan biosynthesis and metabolism
